A KEGG organism pathway
Organism: Athene noctua (little owl) (Eukaryotes > Animals > Birds > Strigiformes)
The steps and any description are KEGG's general ones. This genome's genes are matched to them by orthology.
Only part of this genome's gene assignments is listed here.

Interactions and regulation (reference wiring, genes placed by orthology)
LAMC3 group (LAMC3, LAMB4, LAMA2, LAMA1, LAMA3, LAMA5, LAMA4, LAMB1, LAMB3, LAMC1, LAMC2) activates the complex of ITGB1 + ITGA3.
FN1 activates ITGB1.
FN1 activates the complex of ITGAV + ITGB1.
COL1A2 group (COL1A2, COL1A1, COL2A1, COL4A2, COL4A1, COL4A4, COL4A3, COL4A6, COL4A5, COL6A2, COL6A3, COL6A1, COL9A1, COL9A3, COL9A2) activates the complex of ITGB1 + ITGA1.
LAMC3 group activates the complex of ITGB1 + ITGA1.
COL1A2 group activates the complex of ITGA2 + ITGB1.
LAMC3 group activates the complex of ITGA2 + ITGB1.
CHAD activates the complex of ITGA2 + ITGB1.
RELN activates the complex of ITGB1 + ITGA3.
THBS1 activates the complex of ITGB1 + ITGA3.
LAMC3 group activates the complex of ITGB1 + ITGA6.
SPP1 activates the complex of ITGA9 + ITGB1.
TNR/TNC activates the complex of ITGA9 + ITGB1.
C3 activates ITGB2.
FGA/FGB/FGG activates ITGB2.
FN1 activates the complex of ITGA8 + ITGB1.
VTN activates the complex of ITGA8 + ITGB1.
TNR/TNC activates the complex of ITGA8 + ITGB1.
FBN1 activates ITGB1.
SPP1 activates ITGB1.
THBS1 activates ITGB1.
SPP1 activates the complex of ITGAV + ITGB1.
VTN activates the complex of ITGAV + ITGB1.
VTN activates the complex of ITGAV + ITGB3.
FN1 activates the complex of ITGAV + ITGB3.
VWF activates the complex of ITGAV + ITGB3.
SPP1 activates the complex of ITGAV + ITGB3.
COL1A2 group activates the complex of ITGA10 + ITGB1.
COL1A2 group activates the complex of ITGA11 + ITGB1.
LAMC3 group activates the complex of ITGB1 + ITGA7.
LAMC3 group activates the complex of ITGA6 + ITGB4.
FN1 activates ITGA4.
FN1 activates the complex of ITGB1 + ITGA4.
SPP1 activates the complex of ITGB1 + ITGA4.
THBS1 activates the complex of ITGB1 + ITGA4.
C3 activates ITGB2.
FGA/FGB/FGG activates ITGB2.
FGA/FGB/FGG activates ITGB2.
The complex of NPNT + FREM2/FREM1 + FRAS1 activates the complex of ITGA8 + ITGB1.
FN1 activates the complex of ITGA2B + ITGB3.
VWF activates the complex of ITGA2B + ITGB3.
THBS1 activates the complex of ITGA2B + ITGB3.
FGA/FGB/FGG activates the complex of ITGA2B + ITGB3.
THBS1 activates the complex of ITGAV + ITGB3.
VTN activates the complex of ITGAV + ITGB5.
IBSP activates the complex of ITGAV + ITGB5.
SPP1 activates the complex of ITGAV + ITGB5.
FGA/FGB/FGG activates the complex of ITGAV + ITGB3.
SPP1 activates ITGA4.
FN1 activates ITGB2.
VTN activates the complex of ITGA2B + ITGB3.
FN1 activates the complex of ITGB6 + ITGAV.
TNR/TNC activates the complex of ITGB6 + ITGAV.
FN1 activates the complex of ITGB8 + ITGAV.
CHAD group (LAMC3, CHAD, COL1A2, COL1A1, COL2A1, COL4A2, COL4A1, COL4A4, COL4A3, COL4A6, COL4A5, COL6A2, COL6A3, COL6A1, COL9A1, COL9A3, COL9A2, FREM2, FREM1, FBN1, FGA, FGB, FGG, LAMB4, FN1, NPNT, LAMA2, LAMA1, TNR, TNC, IBSP, LAMA3, LAMA5, LAMA4, LAMB1, LAMB3, LAMC1, LAMC2, RELN, SPP1, THBS1, C3, VTN, VWF, FRAS1, 141963526 [CDH1]) activates the complex of ITGB1 group (ITGB1, ITGB2, ITGB3, ITGB4, ITGB5, ITGB6, ITGB8) + ITGA11 group (ITGA11, ITGA6, ITGA1, ITGA2, ITGA2B, ITGA3, ITGA4, ITGA7, ITGA9, ITGAV, ITGA10, ITGA8).
The complex of ITGB1 group + ITGA11 group activates VCL, PXN, ACTN1/ACTN4, the complex of PARVB/PARVG/PARVA + LIMS1/LIMS2 + ILK, PTK2 and SRC.
PXN activates ACTB/ACTG1/141965508 [ACTB_G1].
VCL activates ACTB/ACTG1/141965508 [ACTB_G1].
The complex of PARVB/PARVG/PARVA + LIMS1/LIMS2 + ILK activates ACTB/ACTG1/141965508 [ACTB_G1] and ARHGEF6.
ARHGEF6 activates RAC1/RAC2 and CDC42.
CDC42 indirectly activates ACTB/ACTG1/141965508 [ACTB_G1].
RAC1/RAC2 indirectly activates ACTB/ACTG1/141965508 [ACTB_G1].
ACTN1/ACTN4 activates ACTB/ACTG1/141965508 [ACTB_G1].
SRC activates PIK3R3 group (PIK3R3, PIK3R2, PIK3R1, PIK3CB, PIK3CA, PIK3CD).
PIK3R3 group indirectly activates AKT3/AKT1/AKT2.
AKT3/AKT1/AKT2 activates MTOR by phosphorylation.
PTK2 activates PIK3R3 group.
ILK inhibits GSK3B by phosphorylation.
ILK activates AKT3/AKT1/AKT2 by phosphorylation.
GSK3B inhibits CTNNB1 by phosphorylation.
CTNNB1 indirectly activates CCND1/CCND2/CCND3.
EGF group (EGF, VEGFC, VEGFD, HGF, IGF1, PDGFA, PGF, PDGFC, PDGFD, VEGFA) activates EGFR group (EGFR, ERBB2, FLT1, FLT4, IGF1R, KDR, MET, PDGFRA, PDGFRB, 141964428 [FLT1]).

Genes
PIK3CB (141963185): phosphatidylinositol-4,5-bisphosphate 3-kinase catalytic subunit alpha/beta/delta [K00922; EC 2.7.1.153]
PIK3CA (141963284): phosphatidylinositol-4,5-bisphosphate 3-kinase catalytic subunit alpha/beta/delta [K00922; EC 2.7.1.153]
PIK3CD (141969369): phosphatidylinositol-4,5-bisphosphate 3-kinase catalytic subunit alpha/beta/delta [K00922; EC 2.7.1.153]
CTNNB1 (141958119): catenin beta 1 [K02105]
PIK3R3 (141960591): phosphoinositide-3-kinase regulatory subunit alpha/beta/delta [K02649]
PIK3R2 (141970860): phosphoinositide-3-kinase regulatory subunit alpha/beta/delta [K02649]
PIK3R1 (141973131): phosphoinositide-3-kinase regulatory subunit alpha/beta/delta [K02649]
GSK3B (141956477): glycogen synthase kinase 3 beta [K03083; EC 2.7.11.26]
VWF (141958860): von Willebrand factor [K03900]
FGA (141959771): fibrinogen alpha chain [K03903]
FGB (141959770): fibrinogen beta chain [K03904]
FGG (141959772): fibrinogen gamma chain [K03905]
C3 (141972190): complement component 3 [K03990]
EGF (141960271): epidermal growth factor [K04357]
PDGFA (141966323): platelet-derived growth factor subunit A [K04359]
EGFR (141958179): epidermal growth factor receptor [K04361; EC 2.7.10.1]
PDGFRA (141960098): platelet-derived growth factor receptor alpha [K04363; EC 2.7.10.1]
RAC1 (141966322): Ras-related C3 botulinum toxin substrate 1 [K04392]
CDC42 (141969391): cell division control protein 42 [K04393]
AKT3 (141956346): RAC serine/threonine-protein kinase [K04456; EC 2.7.11.1]
AKT1 (141961664): RAC serine/threonine-protein kinase [K04456; EC 2.7.11.1]
AKT2 (141974103): RAC serine/threonine-protein kinase [K04456; EC 2.7.11.1]
CCND1 (141966156): G1/S-specific cyclin-D1 [K04503]
ERBB2 (141970158): receptor tyrosine-protein kinase erbB-2 [K05083; EC 2.7.10.1]
IGF1R (141965724): insulin-like growth factor 1 receptor [K05087; EC 2.7.10.1]
PDGFRB (141964840): platelet-derived growth factor receptor beta [K05089; EC 2.7.10.1]
FLT1 (141964421): FMS-like tyrosine kinase 1 [K05096; EC 2.7.10.1]
141964428: FMS-like tyrosine kinase 1 [K05096; EC 2.7.10.1]
FLT4 (141964989): FMS-like tyrosine kinase 4 [K05097; EC 2.7.10.1]
KDR (141960100): kinase insert domain protein receptor [K05098; EC 2.7.10.1]
MET (141959312): proto-oncogene tyrosine-protein kinase Met [K05099; EC 2.7.10.1]
VEGFA (141956396): vascular endothelial growth factor A [K05448]
VEGFC (141959801): vascular endothelial growth factor C/D [K05449]
VEGFD (141972094): vascular endothelial growth factor C/D [K05449]
PDGFC (141959778): platelet derived growth factor C/D [K05450]
PDGFD (141965185): platelet derived growth factor C/D [K05450]
IGF1 (141958926): insulin-like growth factor 1 [K05459]
HGF (141958794): hepatocyte growth factor [K05460]
LAMC1 (141960848): laminin, gamma 1 [K05635]
LAMB1 (141959366): laminin, beta 1 [K05636]
LAMA2 (141956161): laminin, alpha 1/2 [K05637]
LAMA1 (141957529): laminin, alpha 1/2 [K05637]
141963526: cadherin 1, type 1, E-cadherin [K05689]
141965508: actin beta/gamma 1 [K05692]
ACTB (141966315): actin beta/gamma 1 [K05692]
ACTG1 (141967657): actin beta/gamma 1 [K05692]
ACTN1 (141962096): actinin alpha 1/4 [K05699]
ACTN4 (141972805): actinin alpha 1/4 [K05699]
VCL (141960920): vinculin [K05700]
SRC (141967176): tyrosine-protein kinase Src [K05704; EC 2.7.10.2]
FN1 (141962327): fibronectin 1 [K05717]
ITGB1 (141957862): integrin beta 1 [K05719]
PTK2 (141957246): focal adhesion kinase 1 [K05725; EC 2.7.10.2]
ARHGEF6 (141964467): Rho guanine nucleotide exchange factor 6 [K05729]
PXN (141967299): paxillin [K05760]
COL1A2 (141957966): collagen type I alpha [K06236]
COL1A1 (141970207): collagen type I alpha [K06236]
COL4A2 (141962350): collagen type IV alpha [K06237]
COL4A1 (141962363): collagen type IV alpha [K06237]
COL4A4 (141962973): collagen type IV alpha [K06237]
COL4A3 (141963224): collagen type IV alpha [K06237]
COL4A6 (141964431): collagen type IV alpha [K06237]
COL4A5 (141964432): collagen type IV alpha [K06237]
COL6A2 (141962378): collagen type VI alpha [K06238]
COL6A3 (141962393): collagen type VI alpha [K06238]
COL6A1 (141962539): collagen type VI alpha [K06238]
LAMA3 (141957492): laminin, alpha 3/5 [K06240]
LAMA5 (141966793): laminin, alpha 3/5 [K06240]
LAMA4 (141956123): laminin, alpha 4 [K06241]
LAMB3 (141969534): laminin, beta 3 [K06244]
LAMB4 (141958720): laminin, beta 4 [K06245]
LAMC2 (141960849): laminin, gamma 2 [K06246]
LAMC3 (141968751): laminin, gamma 3 [K06247]
CHAD (141967830): chondroadherin [K06248]
RELN (141959387): reelin [K06249; EC 3.4.21.-]
SPP1 (141959644): secreted phosphoprotein 1 [K06250]
VTN (141968146): vitronectin [K06251]
TNR (141960835): tenascin [K06252]
TNC (141968690): tenascin [K06252]
IBSP (141959642): integrin binding sialoprotein [K06253]
ILK (141966974): integrin-linked kinase [K06272; EC 2.7.11.1]
PARVB (141958822): parvin [K06275]
PARVG (141958823): parvin [K06275]
PARVA (141965879): parvin [K06275]
ITGB2 (141962358): integrin beta 2 [K06464]
ITGA2B (141970186): integrin alpha 2B [K06476]
ITGA1 (141973286): integrin alpha 1 [K06480]
ITGA2 (141973767): integrin alpha 2 [K06481]
ITGA3 (141970348): integrin alpha 3 [K06482]
ITGA4 (141962648): integrin alpha 4 [K06483]
ITGA6 (141962805): integrin alpha 6 [K06485]
ITGAV (141962416): integrin alpha V [K06487]
ITGB3 (141970097): integrin beta 3 [K06493]
ITGB4 (141967751): integrin beta 4 [K06525]
ITGA7 (141971937): integrin alpha 7 [K06583]
ITGA8 (141957927): integrin alpha 8 [K06584]
ITGA9 (141958214): integrin alpha 9 [K06585]
ITGA10 (141971508): integrin alpha 10 [K06586]
ITGA11 (141965716): integrin alpha 11 [K06587]
ITGB5 (141962311): integrin beta 5 [K06588]
ITGB6 (141962293): integrin beta 6 [K06589]
ITGB8 (141958001): integrin beta 8 [K06591]
NPNT (141960287): nephronectin [K06824]
FBN1 (141965739): fibrillin 1 [K06825]
MTOR (141969136): serine/threonine-protein kinase mTOR [K07203; EC 2.7.11.1]
RAC2 (141958520): Ras-related C3 botulinum toxin substrate 2 [K07860]
COL9A1 (141956003): collagen type IX alpha [K08131]
COL9A3 (141967033): collagen type IX alpha [K08131]
COL9A2 (141969831): collagen type IX alpha [K08131]
CCND2 (141958869): G1/S-specific cyclin-D2 [K10151]
CCND3 (141969575): G1/S-specific cyclin-D3 [K10152]
THBS1 (141962119): thrombospondin 1 [K16857]
PGF (141962199): placenta growth factor [K16859]
COL2A1 (141971865): collagen type II alpha [K19719]
LIMS1 (141961997): LIM and senescent cell antigen-like-containing domain protein 1/2 [K23354]
LIMS2 (141962956): LIM and senescent cell antigen-like-containing domain protein 1/2 [K23354]
FRAS1 (141960213): extracelluar matrix protein FRAS1 [K23379]
FREM2 (141964006): FRAS1-related extracelluar matrix protein 1/2 [K23380]
FREM1 (141973679): FRAS1-related extracelluar matrix protein 1/2 [K23380]

This pathway is Integrin signaling - Athene noctua (little owl).
KEGG pathway anoc04518
